Pyrimidine metabolism in Cyanothece sp. (strain PCC 7424)
Subsystem of Path2Models BMID000000141114, a genome-scale metabolic model of Cyanothece sp. (strain PCC 7424). It holds 52 reactions and 75 genes.
The model assigns no subsystems; reactions are grouped by the KEGG pathway of their KEGG reaction, so a group may be only a fragment of its pathway. Arrows are two-way because the pipeline did not curate directions.

1. ATP:UMP phosphotransferase, EC 2.7.4.14, 2.7.4.22, 2.7.4.25, 2.7.4.4
   UDP + ADP <-> ATP + UMP(2-)  (intracellular)
   Genes: PCC7424_2697 or PCC7424_5340 or MetaCyc_GJP7_2732_MONOMER or MetaCyc_GJP7_5397_MONOMER

2. UMP:diphosphate phospho-alpha-D-ribosyltransferase, EC 2.4.2.9
   uracil + 5-phosphoribosyl diphosphate <-> diphosphate(3-) + UMP(2-)  (intracellular)
   Genes: PCC7424_0591 or PCC7424_3958 or MetaCyc_GJP7_594_MONOMER or MetaCyc_GJP7_4004_MONOMER

3. Orotidine-5'-phosphate:diphosphate phospho-alpha-D-ribosyl-transferase, EC 2.4.2.10
   orotate + 5-phosphoribosyl diphosphate <-> diphosphate(3-) + orotidine 5'-phosphate(3-)  (intracellular)
   Genes: PCC7424_1121 or PCC7424_1671 or MetaCyc_GJP7_1692_MONOMER or MetaCyc_GJP7_1131_MONOMER

4. orotidine-5'-phosphate carboxy-lyase (UMP-forming), EC 4.1.1.23
   H(+) + orotidine 5'-phosphate(3-) <-> CO(2) + UMP(2-)  (intracellular)
   Genes: PCC7424_1671 or PCC7424_4051 or MetaCyc_GJP7_1692_MONOMER or MetaCyc_GJP7_4098_MONOMER

5. Uridine 5'-monophosphate phosphohydrolase, EC 3.1.3.1, 3.1.3.2, 3.1.3.25, 3.1.3.31, 3.1.3.5, 3.1.4.16
   H2O + UMP(2-) <-> uridine + phosphate  (intracellular)
   Genes: PCC7424_1917 or PCC7424_3028

6. Uridine:phosphate alpha-D-ribosyltransferase, EC 2.4.2.2, 2.4.2.3
   uridine + phosphate <-> uracil + alpha-D-ribose 1-phosphate(2-)  (intracellular)
   Genes: PCC7424_1216 or MetaCyc_GJP7_1230_MONOMER

7. Cytosine aminohydrolase, EC 3.5.4.1
   H(+) + H2O + cytosine <-> NH4(+) + uracil  (intracellular)
   Genes: PCC7424_0235 or PCC7424_1123 or MetaCyc_GJP7_236_MONOMER

8. UTP:ammonia ligase (ADP-forming), EC 6.3.4.2
   2 H(+) + CTP(3-) + ADP + phosphate <-> UTP (3-) + NH4(+) + ATP  (intracellular)
   Genes: PCC7424_2034

9. Cytidine aminohydrolase, EC 3.5.4.5
   H(+) + H2O + cytidine <-> NH4(+) + uridine  (intracellular)
   Genes: PCC7424_2761 or MetaCyc_GJP7_2796_MONOMER

10. dCMP aminohydrolase, EC 3.5.4.12, 3.5.4.14
   H(+) + H2O + dCMP(2-) <-> NH4(+) + dUMP  (intracellular)
   Genes: PCC7424_0712 or MetaCyc_GJP7_718_MONOMER or MetaCyc_GJP7_1133_MONOMER or MetaCyc_GJP7_3583_MONOMER or MetaCyc_GJP7_5127_MONOMER

11. dUTP nucleotidohydrolase, EC 3.6.1.19, 3.6.1.23
   H2O + dUTP(3-) <-> H(+) + diphosphate(3-) + dUMP  (intracellular)
   Genes: PCC7424_0730 or PCC7424_0358 or PCC7424_0531 or MetaCyc_GJP7_736_MONOMER

12. ATP:dUMP phosphotransferase, EC 2.7.4.14, 2.7.4.22, 2.7.4.25, 2.7.4.4, 2.7.4.9, 2.7.4.-
   dUDP + ADP <-> dUMP + ATP  (intracellular)
   Genes: PCC7424_0725

13. 5,10-Methylenetetrahydrofolate:dUMP C-methyltransferase, EC 2.1.1.45
   (6R)-5,10-methylenetetrahydrofolate + dUMP <-> dTMP + dihydrofolate(2-)  (intracellular)
   Genes: PCC7424_0726 or MetaCyc_GJP7_732_MONOMER

14. ATP:dTMP phosphotransferase, EC 2.7.4.12, 2.7.4.9
   dTDP + ADP <-> dTMP + ATP  (intracellular)
   Genes: PCC7424_0725 or MetaCyc_GJP7_731_MONOMER

15. Thymidylate 5'-phosphohydrolase, EC 3.1.3.35, 3.1.3.5
   H2O + dTMP <-> thymidine + phosphate  (intracellular)
   Genes: PCC7424_1917 or PCC7424_3028

16. ATP:thymidine 5'-phosphotransferase, EC 2.7.1.21
   H(+) + dTMP + ADP <-> ATP + thymidine  (intracellular)

17. thymidine:phosphate deoxy-alpha-D-ribosyltransferase, EC 2.4.2.2, 2.4.2.4
   thymidine + phosphate <-> thymine + 2-deoxy-alpha-D-ribose 1-phosphate(2-)  (intracellular)

18. 5-Methylcytosine aminohydrolase, EC 3.5.4.1
   H(+) + H2O + 5-methylcytosine <-> NH4(+) + thymine  (intracellular)
   Genes: PCC7424_0235 or PCC7424_1123

19. Deoxycytidine aminohydrolase, EC 3.5.4.14, 3.5.4.5
   H(+) + H2O + 2'-deoxycytidine <-> NH4(+) + 2'-deoxyuridine  (intracellular)
   Genes: PCC7424_2761

20. dCTP aminohydrolase, EC 3.5.4.13, 3.5.4.14
   H(+) + H2O + dCTP(3-) <-> NH4(+) + dUTP(3-)  (intracellular)
   Genes: MetaCyc_GJP7_735_MONOMER

21. ATP:dUDP phosphotransferase, EC 2.7.4.6
   H(+) + ATP + dUDP <-> dUTP(3-) + ADP  (intracellular)
   Genes: PCC7424_2870

22. UTP:RNA uridylyltransferase, EC 2.7.7.48, 2.7.7.52, 2.7.7.6
   diphosphate(3-) + A 3'-phosphopolynucleotide <-> UTP (3-) + A 3'-phosphopolynucleotide  (intracellular)
   Genes: PCC7424_0741 or PCC7424_0742 or PCC7424_2547 or PCC7424_3383 or PCC7424_3727

23. polyribonucleotide:phosphate uridylyltransferase, EC 2.7.7.8
   UDP + A 3'-phosphopolynucleotide <-> A 3'-phosphopolynucleotide + phosphate  (intracellular)
   Genes: PCC7424_1005

24. CTP:RNA cytidylyltransferase (DNA-directed), EC 2.7.7.48, 2.7.7.6
   A 3'-phosphopolynucleotide + CTP(3-) <-> diphosphate(3-) + A 3'-phosphopolynucleotide  (intracellular)
   Genes: PCC7424_0741 or PCC7424_0742 or PCC7424_2547 or PCC7424_3383 or PCC7424_3727

25. polyribonucleotide:phosphate cytidylyltransferase, EC 2.7.7.8
   CDP + A 3'-phosphopolynucleotide <-> A 3'-phosphopolynucleotide + phosphate  (intracellular)
   Genes: PCC7424_1005

26. Deoxycytidine triphosphate:DNA deoxynucleotidyltransferase (DNA-directed), EC 2.7.7.7
   diphosphate(3-) + DNA <-> dCTP(3-) + DNA  (intracellular)
   Genes: PCC7424_0340 or PCC7424_3164 or PCC7424_3404 or PCC7424_3459 or PCC7424_4231 or PCC7424_4439 or PCC7424_4900 or PCC7424_5665

27. ATP:dCDP phosphotransferase, EC 2.7.4.6
   H(+) + ATP + dCDP <-> dCTP(3-) + ADP  (intracellular)
   Genes: PCC7424_2870 or MetaCyc_GJP7_2904_MONOMER

28. deoxythymidine triphosphate:DNA deoxynucleotidyltransferase (DNA-directed), EC 2.7.7.7
   diphosphate(3-) + DNA <-> dTTP(3-) + DNA  (intracellular)
   Genes: PCC7424_0340 or PCC7424_3164 or PCC7424_3404 or PCC7424_3459 or PCC7424_4231 or PCC7424_4439 or PCC7424_4900 or PCC7424_5665

29. ATP:dTDP phosphotransferase, EC 2.7.4.6
   H(+) + dTDP + ATP <-> dTTP(3-) + ADP  (intracellular)
   Genes: PCC7424_2870 or MetaCyc_GJP7_2904_MONOMER

30. Uridine triphosphate pyrophosphohydrolase, EC 3.1.3.31, 3.1.4.1, 3.6.1.19, 3.6.1.23, 3.6.1.8, 3.6.1.9
   H(+) + diphosphate(3-) + UMP(2-) <-> UTP (3-) + H2O  (intracellular)
   Genes: PCC7424_0358 or PCC7424_0531

31. ATP:UDP phosphotransferase, EC 2.7.4.6
   H(+) + UDP + ATP <-> UTP (3-) + ADP  (intracellular)
   Genes: PCC7424_2870 or MetaCyc_GJP7_2904_MONOMER

32. UTP:L-glutamine amido-ligase (ADP-forming), EC 6.3.4.2
   2 H(+) + CTP(3-) + ADP + L-glutamate + phosphate <-> UTP (3-) + H2O + ATP + L-glutamine zwitterion  (intracellular)
   Genes: PCC7424_2034 or MetaCyc_GJP7_2056_MONOMER

33. hydrogen-carbonate:L-glutamine amido-ligase (ADP-forming, carbamate-phosphorylating), EC 6.3.5.5
   H2O + 2 ATP + L-glutamine zwitterion + bicarbonate <-> 2 H(+) + carbamoyl phosphate(2-) + 2 ADP + L-glutamate + phosphate  (intracellular)
   Genes: PCC7424_3196 or PCC7424_5230 or MetaCyc_GJP7_3235_MONOMER or MetaCyc_GJP7_5287_MONOMER

34. carbamoyl-phosphate:L-aspartate carbamoyltransferase, EC 2.1.3.2
   H(+) + N-carbamoyl-L-aspartate(2-) + phosphate <-> carbamoyl phosphate(2-) + L-aspartate(1-)  (intracellular)
   Genes: PCC7424_2742 or MetaCyc_GJP7_2777_MONOMER

35. ATP:uridine 5'-phosphotransferase, EC 2.7.1.48
   H(+) + ADP + UMP(2-) <-> uridine + ATP  (intracellular)

36. GTP:uridine 5'-phosphotransferase, EC 2.7.1.48
   H(+) + uridine + GTP <-> H(+) + GDP(2-) + UMP(2-)  (intracellular)

37. GTP:cytidine 5'-phosphotransferase, EC 2.7.1.-, 2.7.1.48
   H(+) + cytidine + GTP <-> H(+) + GDP(2-) + CMP  (intracellular)

38. (S)-dihydroorotate:fumarate oxidoreductase, EC 1.3.98.1
   orotate + succinate(2-) <-> (S)-dihydroorotate + fumarate(2-)  (intracellular)
   Genes: PCC7424_1262 or PCC7424_2362 or MetaCyc_GJP7_1276_MONOMER or MetaCyc_GJP7_2393_MONOMER

39. (S)-dihydroorotate amidohydrolase, EC 3.5.2.3
   H2O + (S)-dihydroorotate <-> H(+) + N-carbamoyl-L-aspartate(2-)  (intracellular)
   Genes: PCC7424_1214 or PCC7424_4692 or MetaCyc_GJP7_1228_MONOMER or MetaCyc_GJP7_4744_MONOMER

40. (S)-dihydroorotate:quinone oxidoreductase, EC 1.3.5.2
   orotate + a quinol <-> a quinone + (S)-dihydroorotate  (intracellular)
   Genes: PCC7424_1262 or PCC7424_2362

41. (S)-dihydroorotate:NAD+ oxidoreductase, EC 1.3.1.14, 1.3.3.2, 1.3.99.11
   H(+) + NADH(2-) + orotate <-> (S)-dihydroorotate + NAD(+)  (intracellular)
   Genes: PCC7424_1262 or PCC7424_2362 or MetaCyc_GJP7_1276_MONOMER or MetaCyc_GJP7_2393_MONOMER

42. Cytidine-5'-monophosphate phosphohydrolase, EC 3.1.3.1, 3.1.3.2, 3.1.3.5
   H2O + CMP <-> cytidine + phosphate  (intracellular)
   Genes: PCC7424_1917 or PCC7424_3028

43. ATP:cytidine 5'-phosphotransferase, EC 2.7.1.-, 2.7.1.48, 2.7.1.76
   H(+) + CMP + ADP <-> ATP + cytidine  (intracellular)

44. 2'-Deoxyuridine 5'-diphosphate:oxidized-thioredoxin 2'-oxidoreductase, EC 1.17.4.1
   thioredoxin + UDP <-> thioredoxin disulfide + H2O + dUDP  (intracellular)
   Genes: PCC7424_5334 or PCC7424_5337 or MetaCyc_GJP7_5391_MONOMER or MetaCyc_GJP7_5394_MONOMER

45. NADPH:oxidized-thioredoxin oxidoreductase, EC 1.6.4.5, 1.8.1.9
   H(+) + thioredoxin disulfide + NADPH <-> thioredoxin + NADP(+)  (intracellular)
   Genes: PCC7424_3812 or MetaCyc_GJP7_3857_MONOMER

46. 2'-Deoxycytidine diphosphate:oxidized-thioredoxin 2'-oxidoreductase, EC 1.17.4.1
   thioredoxin + CDP <-> thioredoxin disulfide + H2O + dCDP  (intracellular)
   Genes: PCC7424_5334 or PCC7424_5337

47. ATP:dCMP phosphotransferase, EC 2.7.4.14, 2.7.4.25, 2.7.4.-
   dCDP + ADP <-> dCMP(2-) + ATP  (intracellular)
   Genes: PCC7424_5340 or MetaCyc_GJP7_5397_MONOMER

48. 2'-Deoxycytidine 5'-monophosphate phosphohydrolase, EC 3.1.3.-, 3.1.3.5
   H2O + dCMP(2-) <-> 2'-deoxycytidine + phosphate  (intracellular)
   Genes: PCC7424_1917 or PCC7424_3028

49. dCDP nucleotidohydrolase, EC 3.6.1.12, 3.6.1.15, 3.6.1.19, 3.6.1.6, 3.6.1.9
   H2O + dCDP <-> H(+) + dCMP(2-) + phosphate  (intracellular)
   Genes: PCC7424_5340

50. ATP:CDP phosphotransferase, EC 2.7.4.3, 2.7.4.6
   H(+) + CDP + ATP <-> CTP(3-) + ADP  (intracellular)
   Genes: PCC7424_2870 or MetaCyc_GJP7_2904_MONOMER

51. CTP phosphohydrolase, EC 3.1.3.2, 3.1.3.8, 3.1.4.16, 3.1.4.37, 3.6.1.15, 3.6.1.28, 3.6.1.3, 3.6.1.5, 3.6.1.6, 3.6.1.9, 3.6.3.44, 3.6.4.1, 3.6.4.12, 3.6.4.13, 3.6.4.2, 3.6.4.8, 3.6.4.9
   H2O + CTP(3-) <-> H(+) + CDP + phosphate  (intracellular)

52. ATP:CMP phosphotransferase, EC 2.7.4.14, 2.7.4.25, 2.7.4.3
   CDP + ADP <-> ATP + CMP  (intracellular)
   Genes: PCC7424_5340 or MetaCyc_GJP7_5397_MONOMER